Tricarboxylic acid cycle in [Clostridium] innocuum 2959

Class: Carbohydrate metabolism. Proteins placed by automatic annotation (unreviewed entries).

Sub-pathway: (S)-malate from fumarate
Step 1 of 1: fumarate hydratase (EC 4.2.1.2). Genes: fumC (HMPREF1094_02656, N9WRW3)
  (S)-malate = fumarate + H2O [RHEA:12460]

Sub-pathway: isocitrate from oxaloacetate
Step 1 of 2: citrate synthase (unknown stereospecificity) (EC 2.3.3.16); citrate (Si)-synthase (EC 2.3.3.1). Genes: HMPREF1094_03857 (N9V358)
  oxaloacetate + acetyl-CoA + H2O = citrate + CoA + H(+) [RHEA:16845]

Not placed at a step:
Other members. Genes: HMPREF1094_03856 (N9WMJ3)
